Organism: Xenopus tropicalis

Inferred computationally, by protein orthology, from the curated human pathway; names of forms and residue numbers follow that pathway's proteins.

Steps, following the curated links (steps without a link are placed after those that make their inputs):

Step 1: cAMP binds PKA tetramer
Inputs: 4 cAMP + PKA tetramer
Outputs: PKA tetramer:4xcAMP
Location: cytosol
Where:
  cAMP = 3',5'-cyclic AMP(1-)
  PKA tetramer = complex of 2 PRKACA, 2 PKA regulatory subunit
  PKA regulatory subunit = any of prkar1a, prkar1b, PRKAR2A, prkar2b
  PKA tetramer:4xcAMP = complex of 4 cAMP, PKA tetramer
References, PMID: 16407073
Follows, from another pathway: Adenylate cyclase produces cAMP
Followed by: step 2

Step 2: cAMP induces dissociation of inactive PKA tetramers
Inputs: PKA tetramer:4xcAMP
Outputs: 2 PRKACA + cAMP:PKA regulatory subunit
Location: cytosol
Enzyme or catalyst: PKA tetramer:4xcAMP, cAMP binding (active unit: PKA regulatory subunit)
Where:
  cAMP:PKA regulatory subunit = complex of 4 cAMP, 2 PKA regulatory subunit
References, PMID: 16407073
Followed by: step 3

Step 3: Phosphorylation of Aquaporin-2 by Protein Kinase A (PKA)
Inputs: 4 ATP [cytosol] + AQP2 tetramer [transport vesicle membrane]
Outputs: 4 ADP [cytosol] + p-S256-AQP2 tetramer [transport vesicle membrane]
Enzyme or catalyst: PRKACA [cytosol], cAMP-dependent protein kinase activity (active unit: PRKACA) (EC 2.7.11.11)
Where:
  AQP2 tetramer = complex of 4 Ghost homologue of AQP2
  p-S256-AQP2 tetramer = complex of 4 Ghost homologue of p-S256-AQP2
References, PMID: 12194985, 9227644
Followed by: step 4

Step 4: Translocation of Aquaporin-2 from intracellular vesicles to the apical plasma membrane
Inputs: p-S256-AQP2 tetramer [transport vesicle membrane]
Outputs: p-S256-AQP2 tetramer [plasma membrane]
Enzyme or catalyst: MYO5B:RABFIP2:RAB11A [cytoplasmic vesicle membrane], microfilament motor activity (active unit: MYO5B) (EC 5.6.1.8)
Where:
  MYO5B:RABFIP2:RAB11A = complex of rab11fip2, MYO5B, GGC-RAB11A:GTP
  GGC-RAB11A:GTP = complex of GGC-RAB11A, GTP
  GGC-RAB11A: with S-geranylgeranyl-L-cysteine at 212, S-geranylgeranyl-L-cysteine at 213
References, PMID: 12194985, 17156409, 11076974, 16120822, 9227644, 8683474
Followed by: step 7

Step 5: Aquaporin-1 passively transports water into cell
Inputs: H2O [extracellular region]
Outputs: H2O [cytosol]
Enzyme or catalyst: AQP1 tetramer [plasma membrane], water channel activity (active unit: AQP1)
Where:
  AQP1 tetramer = complex of 4 AQP1
References, PMID: 1510932, 1373524, 12801959, 14592814, 7678419, 18202181, 14701836, 3049610, 9829975, 19574955, 16407156, 14514735, 11034202
Followed by: step 6

Step 6: Aquaporin-1 passively transports water out of cell
Inputs: H2O [cytosol]
Outputs: H2O [extracellular region]
Enzyme or catalyst: AQP1 tetramer [plasma membrane], water channel activity (active unit: AQP1)
References, PMID: 1510932, 1373524, 12801959, 14701836, 3049610, 9829975, 14592814, 7678419, 18202181, 14514735, 11034202
Followed by: step 7

Step 7: p-S256-Aquaporin-2 passively transports water into cell
Inputs: H2O [extracellular region]
Outputs: H2O [cytosol]
Enzyme or catalyst: p-S256-AQP2 tetramer [plasma membrane], water channel activity
References, PMID: 19144687, 7535000, 7510718, 11076974, 9829975, 8140421, 15703994
Followed by: step 8, step 9

Step 8: Aquaporin-4 passively transports water out of cell
Inputs: H2O [cytosol]
Outputs: H2O [extracellular region]
Enzyme or catalyst: AQP4 tetramer [plasma membrane], water channel activity (active unit: AQP4)
Where:
  AQP4 tetramer = complex of 4 AQP4
References, PMID: 8855281, 18511455, 17178220, 19170255, 14514735, 19383790

Step 9: Aquaporin-3 passively transports water out of cell
Inputs: H2O [cytosol]
Outputs: H2O [extracellular region]
Enzyme or catalyst: AQP3 tetramer [plasma membrane], water channel activity (active unit: AQP3)
Where:
  AQP3 tetramer = complex of 4 AQP3
References, PMID: 9369468, 8063828, 9374640, 7503232, 7526388, 9374639, 7538665, 18678926, 15703994

Step 10: AVP(20-28) binds AVPR2
Inputs: AVPR2 [plasma membrane] + oxt [extracellular region]
Outputs: AVPR2:AVP(20-28) [plasma membrane]
Where:
  AVPR2:AVP(20-28) = complex of AVPR2, oxt
References, PMID: 4065330, 1534149, 2991279

Step 11: AVP:AVPR2:heterotrimeric G(s) complex exchanges GDP for GTP
Inputs: GTP [cytosol] + AVPR2:AVP:G-alpha(s):GDP:G-beta:G-gamma [plasma membrane]
Outputs: GDP [cytosol] + AVPR2:AVP:G-alpha(s):GTP:G-beta:G-gamma [plasma membrane]
Where:
  AVPR2:AVP:G-alpha(s):GDP:G-beta:G-gamma = complex of G-alpha(s):GDP:G-beta:G-gamma, AVPR2:AVP(20-28)
  G-alpha(s):GDP:G-beta:G-gamma = complex of G-beta:G-gamma (candidates), G alpha (s):GDP
  G-beta:G-gamma (candidates) = complex of G-protein gamma subunit, G-protein beta subunit
  G-protein gamma subunit = any of GNGT1, GNG3, GNG4, GNG7, GNGT2, GNG10, GNG12
  G-protein beta subunit = any of GNB3, GNB4, GNB1, Homologues of GNB5
  Homologues of GNB5 = any of GNB5
  G alpha (s):GDP = complex of Ghost homologue of GNAS, GDP
  AVPR2:AVP:G-alpha(s):GTP:G-beta:G-gamma = complex of AVPR2:AVP(20-28), G-alpha(s):GTP:G-beta:G-gamma
  G-alpha(s):GTP:G-beta:G-gamma = complex of G-beta:G-gamma (candidates), G alpha (s):GTP
  G alpha (s):GTP = complex of Ghost homologue of GNAS, GTP
References, PMID: 10649434, 11968001

Genes (24): A0A6I8PNV7, aqp1, aqp3, aqp4, avpr2, gnb1, gnb3, gnb4, gnb5, gng10, gng12, gng3, gng4, gng7, gngt1, myo5b, oxt, prkaca, prkar1a, prkar1b, prkar2a, prkar2b, rab11a, rab11fip2

Name of the pathway: Vasopressin regulates renal water homeostasis via Aquaporins
Reactome R-XTR-432040; GO: renal water homeostasis (GO:0003091)

Parent pathway: Aquaporin-mediated transport

References, PMID: 19096775, 11773613, 18566824, 15924268, 17222168